A KEGG organism pathway
Organism: Xanthomonas translucens pv. undulosa (Prokaryotes > Bacteria > other Gammaproteobacteria > Xanthomonas)
Genes are placed on KEGG's reference pathway by orthology. The organism may not use every step.

Reaction sequence 1:
1) Phosphoenolpyruvate + D-Erythrose 4-phosphate => 2-Dehydro-3-deoxy-D-arabino-heptonate 7-phosphate. Phosphoenolpyruvate + D-Erythrose 4-phosphate + H2O <=> 2-Dehydro-3-deoxy-D-arabino-heptonate 7-phosphate + Orthophosphate (R01826, EC 2.5.1.54). Catalysed by 3-deoxy-7-phosphoheptulonate synthase: FD63_03940, FD63_17575.
2) 2-Dehydro-3-deoxy-D-arabino-heptonate 7-phosphate => 3-Dehydroquinate. 2-Dehydro-3-deoxy-D-arabino-heptonate 7-phosphate <=> 3-Dehydroquinate + Orthophosphate (R03083, EC 4.2.3.4). Catalysed by 3-dehydroquinate synthase: FD63_13325.
3) 3-Dehydroquinate <=> 3-Dehydroshikimate. 3-Dehydroquinate <=> 3-Dehydroshikimate + H2O (R03084, EC 4.2.1.10). Catalysed by 3-dehydroquinate dehydratase I: FD63_17320; 3-dehydroquinate dehydratase II: FD63_17650.
4) 3-Dehydroshikimate <=> Shikimate. Shikimate + NADP+ <=> 3-Dehydroshikimate + NADPH + H+ (R02413, EC 1.1.1.25). Catalysed by shikimate dehydrogenase: FD63_01450.
5) Shikimate => Shikimate 3-phosphate. ATP + Shikimate <=> ADP + Shikimate 3-phosphate (R02412, EC 2.7.1.71). Catalysed by shikimate kinase: aroK (FD63_13320).
6) Shikimate 3-phosphate <=> 5-O-(1-Carboxyvinyl)-3-phosphoshikimate. Phosphoenolpyruvate + Shikimate 3-phosphate <=> Orthophosphate + 5-O-(1-Carboxyvinyl)-3-phosphoshikimate (R03460, EC 2.5.1.19). Catalysed by 3-phosphoshikimate 1-carboxyvinyltransferase: FD63_11270.
7) 5-O-(1-Carboxyvinyl)-3-phosphoshikimate => Chorismate. 5-O-(1-Carboxyvinyl)-3-phosphoshikimate <=> Chorismate + Orthophosphate (R01714, EC 4.2.3.5). Catalysed by chorismate synthase: FD63_06815.

Reaction sequence 2:
1) Chorismate => Anthranilate. Chorismate + Ammonia <=> Anthranilate + Pyruvate + H2O (R00985, EC 4.1.3.27). Catalysed by anthranilate synthase component I: FD63_17945; anthranilate synthase component II: FD63_17935. Alternatively: Chorismate + L-Glutamine <=> Anthranilate + Pyruvate + L-Glutamate (R00986, EC 4.1.3.27). Catalysed by anthranilate synthase component I: FD63_17945; anthranilate synthase component II: FD63_17935.
2) Anthranilate <=> N-(5-Phospho-D-ribosyl)anthranilate. N-(5-Phospho-D-ribosyl)anthranilate + Diphosphate <=> Anthranilate + 5-Phospho-alpha-D-ribose 1-diphosphate (R01073, EC 2.4.2.18). Catalysed by anthranilate phosphoribosyltransferase: trpD (FD63_17925).
3) N-(5-Phospho-D-ribosyl)anthranilate <=> 1-(2-Carboxyphenylamino)-1-deoxy-D-ribulose 5-phosphate (R03509, EC 5.3.1.24). Catalysed by phosphoribosylanthranilate isomerase: FD63_06840.
4) 1-(2-Carboxyphenylamino)-1-deoxy-D-ribulose 5-phosphate <=> Indoleglycerol phosphate. 1-(2-Carboxyphenylamino)-1-deoxy-D-ribulose 5-phosphate <=> Indoleglycerol phosphate + CO2 + H2O (R03508, EC 4.1.1.48). Catalysed by indole-3-glycerol phosphate synthase: trpC (FD63_17920).
5) Indoleglycerol phosphate <=> L-Tryptophan. L-Serine + Indoleglycerol phosphate <=> L-Tryptophan + D-Glyceraldehyde 3-phosphate + H2O (R02722, EC 4.2.1.20). Catalysed by tryptophan synthase alpha chain: FD63_06870; tryptophan synthase beta chain: FD63_06860.

Reaction sequence 3:
1) Chorismate <=> Prephenate (R01715, EC 5.4.99.5). Catalysed by chorismate mutase: FD63_16885; chorismate mutase / prephenate dehydratase: FD63_11280.
2) Prephenate => Phenylpyruvate. Prephenate <=> Phenylpyruvate + H2O + CO2 (R01373, EC 4.2.1.51). Catalysed by chorismate mutase / prephenate dehydratase: FD63_11280.
3) Phenylpyruvate <=> L-Phenylalanine. L-Phenylalanine + 2-Oxoglutarate <=> Phenylpyruvate + L-Glutamate (R00694, EC 2.6.1.57, 2.6.1.9). Catalysed by histidinol-phosphate aminotransferase: FD63_07790, FD63_11415; aromatic-amino-acid transaminase: FD63_00105.

Reaction sequence 4:
1) Chorismate <=> Prephenate. Reaction R01715 (FD63_16885, FD63_11280), as in step 1 of reaction sequence 3.
2) Prephenate <=> 3-(4-Hydroxyphenyl)pyruvate. Prephenate + NAD+ <=> 3-(4-Hydroxyphenyl)pyruvate + CO2 + NADH + H+ (R01728, EC 1.3.1.12). Catalysed by prephenate dehydrogenase: FD63_08550.
3) 3-(4-Hydroxyphenyl)pyruvate <=> L-Tyrosine. L-Tyrosine + 2-Oxoglutarate <=> 3-(4-Hydroxyphenyl)pyruvate + L-Glutamate (R00734, EC 2.6.1.57, 2.6.1.9). Catalysed by histidinol-phosphate aminotransferase: FD63_07790, FD63_11415; aromatic-amino-acid transaminase: FD63_00105.

Further reactions:
Prephenate => L-Arogenate. Oxaloacetate + L-Arogenate <=> L-Aspartate + Prephenate (R01731, EC 2.6.1.57). Catalysed by aromatic-amino-acid transaminase: FD63_00105.
L-Arogenate => L-Phenylalanine. L-Arogenate <=> L-Phenylalanine + H2O + CO2 (R00691, EC 4.2.1.51). Catalysed by chorismate mutase / prephenate dehydratase: FD63_11280.
Chorismate => 3-Hydroxybenzoate. Chorismate <=> 3-Hydroxybenzoate + Pyruvate (R10597, EC 4.1.3.45). Catalysed by chorismate lyase / 3-hydroxybenzoate synthase: FD63_18940.
Indoleglycerol phosphate <=> Indole. Indoleglycerol phosphate <=> Indole + D-Glyceraldehyde 3-phosphate (R02340, EC 4.2.1.20). Catalysed by tryptophan synthase alpha chain: FD63_06870; tryptophan synthase beta chain: FD63_06860.
Indole => L-Tryptophan. L-Serine + Indole <=> L-Tryptophan + H2O (R00674, EC 4.2.1.20). Catalysed by tryptophan synthase alpha chain: FD63_06870; tryptophan synthase beta chain: FD63_06860.
L-Phenylalanine => L-Tyrosine. Tetrahydrobiopterin + L-Phenylalanine + Oxygen <=> Dihydrobiopterin + L-Tyrosine + H2O (R01795, EC 1.14.16.1). Catalysed by phenylalanine-4-hydroxylase: FD63_00365.

This pathway is Phenylalanine, tyrosine and tryptophan biosynthesis - Xanthomonas translucens pv. undulosa.
KEGG pathway xtn00400
Class: Metabolism > Amino acid metabolism

Modules complete in this genome:
Shikimate pathway, phosphoenolpyruvate + erythrose-4P => chorismate (M00022)
Tryptophan biosynthesis, chorismate => tryptophan (M00023)
Phenylalanine biosynthesis, chorismate => phenylpyruvate => phenylalanine (M00024)
Tyrosine biosynthesis, chorismate => HPP => tyrosine (M00025)
